Organism: Moellerella wisconsensis W65, genome GCF_022592395.1 (Gammaproteobacteria); 14 of 15 orthologous groups of one pathway present.

- NuoB, NADH:ubiquinone oxidoreductase 20 kD subunit (chain B) or related Fe-S oxidoreductase (COG0377; EC 7.1.1.2): MNY66_RS09865 (WP_047257025.1, 224 aa)
  a ubiquinone + NADH + 5 H(+)(in) = a ubiquinol + NAD(+) + 4 H(+)(out)
- NuoD, NADH:ubiquinone oxidoreductase 49 kD subunit (chain D) (COG0649; EC 7.1.1.2): MNY66_RS09860 (WP_187120216.1, 599 aa)
  a ubiquinone + NADH + 5 H(+)(in) = a ubiquinol + NAD(+) + 4 H(+)(out)
- NuoK, NADH:ubiquinone oxidoreductase subunit 11 or 4L (chain K) (COG0713; EC 7.1.1.2): MNY66_RS09825 (WP_047257017.1, 100 aa)
  a ubiquinone + NADH + 5 H(+)(in) = a ubiquinol + NAD(+) + 4 H(+)(out)
- NuoA, NADH:ubiquinone oxidoreductase subunit 3 (chain A) (COG0838; EC 7.1.1.2): MNY66_RS09870 (WP_047257026.1, 147 aa)
  a ubiquinone + NADH + 5 H(+)(in) = a ubiquinol + NAD(+) + 4 H(+)(out)
- NuoJ, NADH:ubiquinone oxidoreductase subunit 6 (chain J) (COG0839; EC 7.1.1.2): MNY66_RS09830 (WP_047257018.1, 180 aa)
  a ubiquinone + NADH + 5 H(+)(in) = a ubiquinol + NAD(+) + 4 H(+)(out)
- NuoC, NADH:ubiquinone oxidoreductase 27 kD subunit (chain C) (COG0852; EC 7.1.1.2): MNY66_RS09860 (WP_187120216.1, 599 aa)
  a ubiquinone + NADH + 5 H(+)(in) = a ubiquinol + NAD(+) + 4 H(+)(out)
- NuoH, NADH:ubiquinone oxidoreductase subunit 1 (chain H) (COG1005; EC 7.1.1.2): MNY66_RS09840 (WP_047257020.1, 325 aa)
  a ubiquinone + NADH + 5 H(+)(in) = a ubiquinol + NAD(+) + 4 H(+)(out)
- NuoN, NADH:ubiquinone oxidoreductase subunit 2 (chain N) (COG1007; EC 7.1.1.2): MNY66_RS09810 (WP_047257014.1, 485 aa)
  a ubiquinone + NADH + 5 H(+)(in) = a ubiquinol + NAD(+) + 4 H(+)(out)
- NuoM, NADH:ubiquinone oxidoreductase subunit 4 (chain M) (COG1008; EC 7.1.1.2): MNY66_RS09815 (WP_241500758.1, 506 aa)
  a ubiquinone + NADH + 5 H(+)(in) = a ubiquinol + NAD(+) + 4 H(+)(out)
- NuoL, Membrane H+-translocase/NADH:ubiquinone oxidoreductase subunit 5 (chain L)/Multisubunit Na+/H+ antiporter, MnhA subunit (COG1009; EC 7.1.1.2): MNY66_RS09820 (WP_047257016.1, 616 aa)
  a ubiquinone + NADH + 5 H(+)(in) = a ubiquinol + NAD(+) + 4 H(+)(out)
- NuoG, NADH dehydrogenase/NADH:ubiquinone oxidoreductase 75 kD subunit (chain G) (COG1034; EC 7.1.1.2): MNY66_RS09845 (WP_047257021.1, 910 aa)
  a ubiquinone + NADH + 5 H(+)(in) = a ubiquinol + NAD(+) + 4 H(+)(out)
- NuoI, Formate hydrogenlyase subunit 6/NADH:ubiquinone oxidoreductase 23 kD subunit (chain I) (COG1143; EC 7.1.1.2): MNY66_RS01725 (WP_047256004.1, 191 aa), MNY66_RS09835 (WP_047257019.1, 180 aa), MNY66_RS10505 (WP_047256012.1, 86 aa)
  a ubiquinone + NADH + 5 H(+)(in) = a ubiquinol + NAD(+) + 4 H(+)(out)
- NuoF, NADH:ubiquinone oxidoreductase, NADH-binding 51 kD subunit (chain F) (COG1894; EC 7.1.1.2): MNY66_RS09850 (WP_047257022.1, 453 aa)
  a ubiquinone + NADH + 5 H(+)(in) = a ubiquinol + NAD(+) + 4 H(+)(out)
- NuoE, NADH:ubiquinone oxidoreductase 24 kD subunit (chain E) (COG1905; EC 7.1.1.2): MNY66_RS09855 (WP_047257023.1, 182 aa)
  a ubiquinone + NADH + 5 H(+)(in) = a ubiquinol + NAD(+) + 4 H(+)(out)
Not found in this genome: NDUFA12 (COG3761)

Pathway or system: NADH dehydrogenase.
